Organism: Prauserella marina. Proteins placed by automatic annotation (unreviewed entries).

Member: beta-ketoacyl-[acyl-carrier-protein] synthase III (EC 2.3.1.180). Genes: fabH (SAMN05421630_102471, A0A222VLP6)
  malonyl-[ACP] + acetyl-CoA + H(+) = 3-oxobutanoyl-[ACP] + CO2 + CoA [RHEA:12080]
Member: beta-ketoacyl-[acyl-carrier-protein] synthase III (EC 2.3.1.180); branched-chain beta-ketoacyl-[acyl-carrier-protein] synthase (EC 2.3.1.300). Genes: fabH (SAMN05421630_103194, A0A1G6NLX1)
  malonyl-[ACP] + acetyl-CoA + H(+) = 3-oxobutanoyl-[ACP] + CO2 + CoA [RHEA:12080]
  2-methylpropanoyl-CoA + malonyl-[ACP] + H(+) = 4-methyl-3-oxopentanoyl-[ACP] + CO2 + CoA [RHEA:42268]
  3-methylbutanoyl-CoA + malonyl-[ACP] + H(+) = 5-methyl-3-oxohexanoyl-[ACP] + CO2 + CoA [RHEA:42272]
  (2S)-2-methylbutanoyl-CoA + malonyl-[ACP] + H(+) = (4S)-4-methyl-3-oxohexanoyl-[ACP] + CO2 + CoA [RHEA:42276]
Member: beta-ketoacyl-[acyl-carrier-protein] synthase I (EC 2.3.1.41); beta-ketoacyl-[acyl-carrier-protein] synthase II (EC 2.3.1.179). Genes: SAMN05421630_102469 (A0A222VLU4)
  a fatty acyl-[ACP] + malonyl-[ACP] + H(+) = a 3-oxoacyl-[ACP] + holo-[ACP] + CO2 [RHEA:22836]
  (9Z)-hexadecenoyl-[ACP] + malonyl-[ACP] + H(+) = 3-oxo-(11Z)-octadecenoyl-[ACP] + holo-[ACP] + CO2 [RHEA:55040]
Other members. Genes: acpP (SAMN05421630_102470, A0A222VM27)

Pathway: fatty acid biosynthesis (lipid metabolism) in Prauserella marina.
